4 hydroxyphenylacetate catabolism in Nocardioides insulae DSM 17944
Subsystem of EMBL GEMs Nocardioides insulae DSM 17944, a genome-scale metabolic model of Nocardioides insulae DSM 17944. It holds 7 reactions and 2 genes.
The model file names no subsystems; reactions are grouped by the subsystem or pathway that their identifiers have in BiGG, VMH, KEGG or MetaCyc, so a group may be only a fragment of its pathway.

reaction | equation | compartment | EC | gene rule | PMID
HPA3MO: 4 hydroxyphenylacetate 3 monooxygenase nadh | H+ + NADH + O2 + 4-Hydroxyphenylacetate → H2O + NAD+ + 3-4-Dihydroxyphenylacetate | cytosol | 1.14.14.9 | WP_028660027.1 | -
DHPDO: 3 4 dihydroxyphenylacetate 2 3 dioxygenase | O2 + 3-4-Dihydroxyphenylacetate → H+ + 2-Hydroxy-5-carboxymethylmuconate-Semialdehyde | cytosol | 1.13.11.15 | - | -
CMCMSAD: 4 carboxy 2 hydroxymuconate 6 semialdehyde dehydrogenase | H2O + NAD+ + 2-Hydroxy-5-carboxymethylmuconate-Semialdehyde → 2 H+ + NADH + 5-Carboxymethyl-2-hydroxymuconate | cytosol | 1.2.1.60 | - | -
CMHMI: 5 carboxymethyl 2 hydroxymuconate delta isomerase | 5-Carboxymethyl-2-hydroxymuconate → 5-Carboxy-2-oxohept-3-enedioate | cytosol | 5.3.3.10 | - | -
OPTCCL: 5 carboxy 2 oxohept 3 enedioate decarboxylation | H+ + 5-Carboxy-2-oxohept-3-enedioate → CO2 + 2-Hydroxyhepta-2-4-dienedioate | cytosol | - | WP_028658977.1 | -
2HH24DDH: 2hh24dd hydratase | H2O + 2-Hydroxyhepta-2-4-dienedioate → 4-Hydroxy-2-ketopimelate | cytosol | - | - | -
4H2KPILY: 4h2kpi Lyase | 4-Hydroxy-2-ketopimelate → Pyruvate + Succinic semialdehyde | cytosol | 4.1.2.52 | - | -